One subsystem of EMBL GEMs Thermotoga caldifontis AZM44c09, a genome-scale metabolic model of Thermotoga caldifontis AZM44c09: 76 reactions and 68 genes.
The model file names no subsystems; reactions are grouped by the subsystem or pathway that their identifiers have in BiGG, VMH, KEGG or MetaCyc, so a group may be only a fragment of its pathway.

- H2O + 2-Hydroxyhepta-2-4-dienedioate -> 2,4-Dihydroxyhept-2-enedioate in the cytosol. 2hh24dd hydratase, no gene assigned.
- 2,4-Dihydroxyhept-2-enedioate -> Pyruvate + Succinic semialdehyde in the cytosol. 2,4-dihydroxyhept-2-ene-1,7-dioic acid aldolase (EC 4.1.2.52), encoded by WP_052463453.1.
- Methylisocitrate <-> Pyruvate + Succinate in the cytosol. Methylisocitrate lyase (EC 4.1.3.30), encoded by WP_041076103.1.
- Succinyl-CoA + 3-Methylbutanoic acid <-> Succinate + Isovaleryl-CoA in the cytosol. 3-oxoacid CoA-transferase (Succinyl-CoA: 3-methylbutanoate), encoded by WP_041077172.1.
- 4-Methyl-2-oxopentanoate + CoA + Ferredoxin (oxidized form 4:2) <-> CO2 + H+ + Isovaleryl-CoA + Ferredoxin (reduced form 4:2) in the cytosol. 4-methyl-2-oxopentaoate dehydrogenase (ferredoxin), encoded by WP_041077957.1 and WP_041077958.1 and WP_041078721.1 and WP_052463584.1.
- 2-Oxobutanoate + CoA + Ferredoxin (oxidized form 4:2) <-> CO2 + H+ + Propanoyl-CoA + Ferredoxin (reduced form 4:2) in the cytosol. Pyruvate synthase, encoded by WP_041077957.1 and WP_041077958.1 and WP_041078721.1 and WP_052463584.1.
- 3-Methyl-2-oxobutanoate + CoA + Ferredoxin (oxidized form 4:2) <-> CO2 + H+ + Isobutyryl-CoA + Ferredoxin (reduced form 4:2) in the cytosol. 3-methyl-2-oxobutanoate dehydrogenase (ferredoxin), encoded by WP_041077957.1 and WP_041077958.1 and WP_041078721.1 and WP_052463584.1.
- (S)-3-Methyl-2-oxopentanoate + CoA + Ferredoxin (oxidized form 4:2) <-> CO2 + H+ + 2-Methylbutanoyl-CoA + Ferredoxin (reduced form 4:2) in the cytosol. 3-methyl-2-oxopentanoate dehydrogenase (ferredoxin), encoded by WP_041077957.1 and WP_041077958.1 and WP_041078721.1 and WP_052463584.1.
- H2O + Oxaloacetate + Propanoyl-CoA -> 2-Methylcitrate + CoA + H+ in the cytosol. 2-methylcitrate synthase (EC 2.3.3.5), no gene assigned.
- 5-Dehydro-D-gluconate + H+ + NADPH <-> D-Gluconate + NADP+ in the cytosol. 5-dehydro-D-gluconate reductase (EC 1.1.1.69), encoded by WP_041077376.1.
- ATP + D-Gluconate -> 6-Phospho-D-gluconate + ADP + H+ in the cytosol. Gluconokinase (EC 2.7.1.12), encoded by WP_082021657.1.
- D-Ribulose 5-phosphate <-> D-Arabinose 5-phosphate in the cytosol. Arabinose-5-phosphate isomerase (EC 5.3.1.13), no gene assigned.
- Acetoacetate + Acetyl-CoA -> Acetoacetyl-CoA + Acetate in the cytosol. Acetyl-CoA:acetoacetyl-CoA transferase (EC 2.8.3.8), encoded by WP_041077525.1 and WP_041077527.1.
- N-acetylmuramate 6-phosphate + H2O -> N-Acetyl-D-glucosamine 6-phosphate + D-Lactate in the cytosol. N-acetylmuramate 6-phosphate hydrolase (EC 4.2.1.126), encoded by WP_041076017.1.
- N-Acetyl-D-glucosamine 6-phosphate + H2O -> Acetate + D-Glucosamine 6-phosphate in the cytosol. N-acetylglucosamine-6-phosphate deacetylase (EC 3.5.1.25), encoded by WP_041078118.1.
- N-Acetyl-D-mannosamine 6-phosphate <-> N-Acetyl-D-glucosamine 6-phosphate in the cytosol. N-acetylmannosamine 6-phosphate epimerase (EC 5.1.3.9), encoded by WP_041076086.1.
- D-Glyceraldehyde + H+ + NADH <-> Glycerol + NAD+ in the cytosol. Alcohol dehydrogenase (glycerol) (EC 1.1.1.72), encoded by WP_041076529.1 and WP_041078245.1.
- ATP + Glycerol -> ADP + Glycerol 3-phosphate + H+ in the cytosol. Glycerol kinase (EC 2.7.1.30), encoded by WP_041077189.1.
- N-Acetyl-D-mannosamine + ATP -> N-Acetyl-D-mannosamine 6-phosphate + ADP + H+ in the cytosol. N-acetyl-D-mannosamine kinase (EC 2.7.1.60), encoded by WP_052463435.1.
- D Arabinose <-> D-Ribulose in the cytosol. L-fucose isomerase (EC 5.3.1.3), encoded by WP_041077455.1.
- L-Arabinose <-> L-Ribulose in the cytosol. L-arabinose isomerase (EC 5.3.1.4), no gene assigned.
- ATP + L-Ribulose -> ADP + H+ + L-Ribulose 5-phosphate in the cytosol. L-ribulokinase (L-ribulose) (EC 2.7.1.16), encoded by WP_041077293.1.
- L-Ribulose 5-phosphate <-> D-Xylulose 5-phosphate in the cytosol. L-ribulose-phosphate 4-epimerase (EC 5.1.3.4), encoded by WP_041077291.1.
- H2O + 6pgg c -> D-Glucose 6-phosphate + D-Glucose in the cytosol. 6-phospho-beta-glucosidase, encoded by WP_041077562.1.
- D-Glucose 1-phosphate <-> D-Glucose 6-phosphate in the cytosol. Phosphoglucomutase (EC 5.4.2.5), encoded by WP_041076431.1.
- D-Glucose <-> D-Fructose in the cytosol. Xylose isomerase (EC 5.3.1.5), no gene assigned.
- Acetyl-CoA + Butyrate (n-C4:0) -> Acetate + Butanoyl-CoA in the cytosol. Acetyl-CoA:butyrate-CoA transferase (EC 2.8.3.8), encoded by WP_041077525.1 and WP_041077527.1.
- H2O + Cyclic diguanosine monophosphate -> H+ + 5-Phosphoguanylyl(3->5)guanosine in the cytosol. 3,5-cyclic-nucleotide phosphodiesterase, encoded by WP_041076079.1 or WP_041076144.1 or WP_041077750.1 or WP_052463419.1 or WP_052463448.1 or WP_082021610.1 or WP_082021681.1 or WP_082021683.1.
- Cytidine + H2O -> Cytosine + D-Ribose in the cytosol. Cytidine hydrolase (EC 3.2.2.8), encoded by WP_041077310.1.
- ATP + D-Ribose -> ADP + H+ + Alpha-D-Ribose 5-phosphate in the cytosol. Ribokinase (EC 2.7.1.15), encoded by WP_041078562.1 or WP_082021606.1.
- Alpha-D-Ribose 1-phosphate <-> Alpha-D-Ribose 5-phosphate in the cytosol. Phosphopentomutase (EC 5.4.2, 5.4.2.2, 5.4.2.7), encoded by WP_041076431.1 or WP_041077568.1.
- ATP + Deoxyribose -> 2-Deoxy-D-ribose 5-phosphate + ADP + H+ in the cytosol. Deoxyribokinase (EC 2.7.1.15), encoded by WP_041078562.1 or WP_082021606.1.
- 2-Deoxy-D-ribose 5-phosphate -> Acetaldehyde + Glyceraldehyde 3-phosphate in the cytosol. Deoxyribose-phosphate aldolase (EC 4.1.2.4), encoded by WP_082021639.1.
- Acetaldehyde + H2O + NAD+ -> Acetate + 2 H+ + NADH in the cytosol. Aldehyde dehydrogenase (acetaldehyde, NAD) (EC 1.2.1.5), encoded by WP_041075976.1.
- D-Tagatose 1,6-biphosphate <-> Dihydroxyacetone phosphate + Glyceraldehyde 3-phosphate in the cytosol. Tagatose-bisphosphate aldolase (EC 4.1.2.40), no gene assigned.
- Dihydroxyacetone phosphate + H2O -> Dihydroxyacetone + Phosphate in the cytosol. Alkaline phosphatase (EC 3.1.3.2), encoded by WP_041077162.1.
- L-Fuculose 1-phosphate <-> Dihydroxyacetone phosphate + L-Lactaldehyde in the cytosol. L-fuculose 1-phosphate aldolase (EC 4.1.2.17), encoded by WP_041077799.1.
- H2O + L-Lactaldehyde + NAD+ -> 2 H+ + L-Lactate + NADH in the cytosol. Lactaldehyde dehydrogenase (EC 1.2.1.22), no gene assigned.
- 2-Deoxy-D-ribose 1-phosphate <-> 2-Deoxy-D-ribose 5-phosphate in the cytosol. Phosphopentomutase 2 (deoxyribose) (EC 5.4.2.7), encoded by WP_041077568.1.
- L-Fucose <-> L-fuculose in the cytosol. L-fucose isomerase (EC 5.3.1.3), encoded by WP_041076313.1.
- ATP + L-fuculose -> ADP + L-Fuculose 1-phosphate + H+ in the cytosol. L-fuculokinase (EC 2.7.1.51), no gene assigned.
- ATP + D-Fructose 1-phosphate -> ADP + D-Fructose 1,6-bisphosphate + H+ in the cytosol. Fructose-1-phosphate kinase (EC 2.7.1.56), encoded by WP_041077587.1.
- D-Galactarate -> 5-Dehydro-4-deoxy-D-glucarate + H2O in the cytosol. Galactarate dehydratase (EC 4.2.1.42), encoded by WP_041076888.1.
- 5-Dehydro-4-deoxy-D-glucarate -> 2-Hydroxy-3-oxopropanoate + Pyruvate in the cytosol. 5-dehydro-4-deoxyglucarate aldolase (EC 4.1.2.20), encoded by WP_052463453.1.
- Hydroxypyruvate <-> 2-Hydroxy-3-oxopropanoate in the cytosol. Hydroxypyruvate isomerase (EC 5.3.1.22), no gene assigned.
- H2O + Melibiose -> D-Galactose + D-Glucose in the cytosol. A-galactosidase (melibiose) (EC 3.2.1.22), encoded by WP_041075974.1 or WP_041076182.1.
- ATP + D-Galactose <-> ADP + Alpha-D-Galactose 1-phosphate + H+ in the cytosol. Galactokinase (EC 2.7.1.6), encoded by WP_052463637.1.
- Alpha-D-Galactose 1-phosphate + UDPglucose <-> D-Glucose 1-phosphate + UDPgalactose in the cytosol. UDPglucose--hexose-1-phosphate uridylyltransferase (EC 2.7.7.12), no gene assigned.
- UDPglucose <-> UDPgalactose in the cytosol. UDPglucose 4-epimerase (EC 5.1.3.2), encoded by WP_041077419.1 or WP_041077451.1.
- Galactitol 1-phosphate + NAD+ <-> H+ + NADH + D-Tagatose 6-phosphate in the cytosol. Galactitol-1-phosphate dehydrogenase (EC 1.1.1.251, 1.1.1.), encoded by WP_052463543.1.
- ATP + D-Tagatose 6-phosphate -> ADP + H+ + D-Tagatose 1,6-biphosphate in the cytosol. Phosphofructokinase (EC 2.7.1.56), encoded by WP_041078066.1.
- D-Glucuronate <-> D-Fructuronate in the cytosol. Glucuronate isomerase (D-glucuronate) (EC 5.3.1.12), encoded by WP_041078499.1.
- D-Mannonate + NAD+ <-> D-Fructuronate + H+ + NADH in the cytosol. Mannonate oxidoreductase (EC 1.1.1.57), no gene assigned.
- D-Galacturonate <-> D-Tagaturonate in the cytosol. Glucuronate isomerase (D-galacturonate) (EC 5.3.1.12), encoded by WP_041078499.1.
- (3S)-3-Hydroxyadipyl-CoA + NAD+ <-> H+ + NADH + 3-Oxoadipyl-CoA in the cytosol. 3-hydroxyadipyl-CoA dehydrogenase (NAD+) (EC 1.1.1.35), no gene assigned.
- H+ + Hydroxypyruvate + NADH -> (R)-Glycerate + NAD+ in the cytosol. Hydroxypyruvate reductase (NADH) (EC 1.1.1.81), encoded by WP_041076041.1 or WP_041077968.1.
- Acetyl-CoA + Hexanoate (n-C6:0) -> Acetate + Hexanoyl-CoA (n-C6:0CoA) in the cytosol. Acetyl-CoA:hexanoate-CoA transferase (EC 2.8.3.8), encoded by WP_041077525.1 and WP_041077527.1.
- Myo-Inositol + NADP+ <-> H+ + NADPH + 2-Inosose in the cytosol. Ketoinositol reductase, encoded by WP_052463538.1.
- H2O + Lactose -> D-Galactose + D-Glucose in the cytosol. B-galactosidase (EC 3.2.1.23), encoded by WP_041078597.1 or WP_052463517.1.
- H2O + Maltoheptaose -> D-Glucose + Maltohexaose in the cytosol. Maltodextrin glucosidase (maltoheptaose) (EC 3.2.1.20), encoded by WP_041075974.1.
- H2O + Maltohexaose -> D-Glucose + Maltopentaose in the cytosol. Maltodextrin glucosidase (maltohexaose) (EC 3.2.1.20), encoded by WP_041075974.1.
- H2O + Maltopentaose -> D-Glucose + Maltotetraose in the cytosol. Maltodextrin glucosidase (maltopentaose) (EC 3.2.1.74), encoded by WP_041075974.1.
- H2O + Maltotetraose -> D-Glucose + Maltotriose in the cytosol. Maltodextrin glucosidase (maltotetraose), encoded by WP_041075974.1.
- H2O + Maltotriose -> D-Glucose + Maltose in the cytosol. Maltodextrin glucosidase (maltotriose) (EC 3.2.1.20), encoded by WP_041075974.1.
- Succinyl-CoA -> (R)-Methylmalonyl-CoA in the cytosol. Methylmalonyl-CoA mutase (EC 5.4.99.2), encoded by WP_041076931.1 and WP_041076933.1.
- (R)-Methylmalonyl-CoA <-> (S)-Methylmalonyl-CoA in the cytosol. Methylmalonyl-CoA epimerase (EC 5.1.99.1), encoded by WP_041075907.1.
- H+ + (S)-Methylmalonyl-CoA -> CO2 + Propanoyl-CoA in the cytosol. Methylmalonyl-CoA decarboxylase (EC 4.1.1.9), no gene assigned.
- D-Mannonate -> 2-Dehydro-3-deoxy-D-gluconate + H2O in the cytosol. D-mannonate hydrolyase (EC 4.2.1.8), encoded by WP_041077830.1.
- 2-Dehydro-3-deoxy-D-gluconate + ATP -> 2-Dehydro-3-deoxy-D-gluconate 6-phosphate + ADP + H+ in the cytosol. 2-dehydro-3-deoxygluconokinase (EC 2.7.1.45), encoded by WP_041076941.1.
- 2-Phosphoglycolate + H2O -> Glycolate + Phosphate in the cytosol. Phosphoglycolate phosphatase (EC 3.1.3.18), encoded by WP_041075476.1 or WP_041078523.1.
- D-Mannose 1-phosphate <-> D-Mannose 6-phosphate in the cytosol. Phosphomannomutase (EC 5.4.2.8), encoded by WP_041076431.1 or WP_041077682.1.
- D-Mannose 6-phosphate <-> D-Fructose 6-phosphate in the cytosol. Mannose-6-phosphate isomerase (EC 5.3.1.8), encoded by WP_041076836.1.
- H2O + Sucrose -> D-Fructose + D-Glucose in the cytosol. Sucrose hydrolyzing enzyme (EC 3.2.1.48), encoded by WP_041076180.1 or WP_082021608.1.
- H2O + Uridine -> D-Ribose + Uracil in the cytosol. Uridine hydrolase (EC 3.2.2.3), encoded by WP_041077310.1.
- D-Xylose <-> D-Xylulose in the cytosol. Xylose isomerase (EC 5.3.1.5), no gene assigned.
- ATP + D-Xylulose -> ADP + H+ + D-Xylulose 5-phosphate in the cytosol. Xylulokinase (EC 2.7.1.17), encoded by WP_041077396.1 or WP_041078255.1.

Genes: WP_041077376.1, WP_041077525.1, WP_041077527.1, WP_041076017.1, WP_041078118.1, WP_041076529.1, WP_041078245.1, WP_041075976.1, WP_041077162.1, WP_041076086.1, WP_052463435.1, WP_041077455.1, WP_041077562.1, WP_041076079.1, WP_041076144.1, WP_041077750.1, WP_052463419.1, WP_052463448.1, WP_082021610.1, WP_082021681.1, WP_082021683.1, WP_041077310.1, WP_041076941.1, WP_052463453.1, WP_041078562.1, WP_082021606.1, WP_082021639.1, WP_041076313.1, WP_041077799.1, WP_041077587.1, WP_041076888.1, WP_052463637.1, WP_041075974.1, WP_041076182.1, WP_052463543.1, WP_041077189.1, WP_082021657.1, WP_041078499.1, WP_041076041.1, WP_041077968.1, WP_052463538.1, WP_041078597.1, WP_052463517.1, WP_041076836.1, WP_041076103.1, WP_041075907.1, WP_041076931.1, WP_041076933.1, WP_041077830.1, WP_041077172.1, WP_041078066.1, WP_041075476.1, WP_041078523.1, WP_041076431.1, WP_041077682.1, WP_041077957.1, WP_041077958.1, WP_041078721.1, WP_052463584.1, WP_041077568.1, WP_041077293.1, WP_041077291.1, WP_041076180.1, WP_082021608.1, WP_041077419.1, WP_041077451.1, WP_041077396.1, WP_041078255.1

Subsystem: Alternate Carbon Metabolism